Path2Models BMID000000141841: Reactions with no subsystem (part 1 of 7)
Organism: Burkholderia thailandensis (strain E264 / ATCC 700388 / DSM 13276 / CIP 106301)
964 reactions and 783 genes.

1. R03157, EC 3.1.2.4, 6.2.1.-
   CoA + ATP + 3-hydroxypropanoate <-> 3-hydroxypropanoyl-CoA(4-) + ADP + phosphate  (intracellular)
   Genes: BTH_RS01435

2. Cystathionine L-homocysteine-lyase (deaminating), EC 4.4.1.8
   H2O + cystathionine <-> homocysteine zwitterion + NH4(+) + pyruvate  (intracellular)
   Genes: BTH_RS23730

3. MNXR2930_i, EC 2.1.1.10
   H(+) + 2 L-methionine zwitterion <-> S-methyl-L-methionine zwitterion + homocysteine zwitterion  (intracellular)
   Genes: MetaCyc_GJMY_358_MONOMER

4. MNXR20390_i, EC 2.1.2.10
   a [glycine-cleavage complex H protein] N6-aminomethyldihydrolipoyl-L-lysine + (6S)-5,6,7,8-tetrahydrofolate <-> a [glycine-cleavage complex H protein] N6-dihydrolipoyl-L-lysine + NH4(+) + (6R)-5,10-methylenetetrahydrofolate  (intracellular)
   Genes: MetaCyc_GJMY_3255_MONOMER

5. MNXR23378_i, EC 1.8.1.4
   H(+) + NADH(2-) + a [glycine-cleavage complex H protein] N6-lipoyl-L-lysine <-> a [glycine-cleavage complex H protein] N6-dihydrolipoyl-L-lysine + NAD(+)  (intracellular)

6. 2-Propyn-1-al:NAD+ oxidoreductase, EC 1.2.1.3
   H2O + prop-2-ynal + NAD(+) <-> 2 H(+) + NADH(2-) + propynoate  (intracellular)
   Genes: BTH_RS16670 or BTH_RS23775 or adh or amaB or BTH_RS10700

7. pyruvate:NAD+ 2-oxidoreductase (CoA-acetylating), EC 1.2.1.-, 1.2.1.51, 1.2.4.1, 1.8.1.4, 2.3.1.12
   CoA + pyruvate + NAD(+) <-> NADH(2-) + CO(2) + acetyl-CoA(4-)  (intracellular)
   Genes: aceE or aceF or lpdA or lpdA or pdhA or BTH_RS01240 or BTH_RS01245 or mdeB or pdhA or BTH_RS04815 or BTH_RS04820 or lpdA or MetaCyc_GJMY_1864_MONOMER

8. Acetyl-CoA:carbon-dioxide ligase (ADP-forming), EC 6.4.1.2
   acetyl-CoA(4-) + Carboxybiotin-carboxyl-carrier protein <-> malonyl-CoA(5-) + Holo-[carboxylase]  (intracellular)
   Genes: accC or accB or BTH_RS22150 or accD or BTH_RS08585

9. biotin-carboxyl-carrier-protein:carbon-dioxide ligase (ADP-forming), EC 6.3.4.14
   ATP + bicarbonate + Holo-[carboxylase] <-> Carboxybiotin-carboxyl-carrier protein + ADP + phosphate  (intracellular)
   Genes: accC or accB or BTH_RS22150 or accD or BTH_RS08585

10. MNXR61944_i, EC 2.3.1.86
   H(+) + NADH(2-) + acetyl-CoA(4-) + NADPH + malonyl-CoA <-> CoA + CO(2) + acyl-CoA + NADP(+) + NAD(+)  (intracellular)
   Genes: MetaCyc_GJMY_1106_MONOMER or MetaCyc_GJMY_2142_MONOMER or MetaCyc_GJMY_2377_MONOMER or MetaCyc_GJMY_3306_MONOMER or MetaCyc_GJMY_5029_MONOMER

11. MNXR22988_i, EC 6.2.1.3
   diphosphate(3-) + AMP + acyl-CoA <-> CoA + ATP + oleate  (intracellular)
   Genes: MetaCyc_GJMY_3628_MONOMER or MetaCyc_GJMY_5139_MONOMER or MetaCyc_GJMY_5140_MONOMER or MetaCyc_GJMY_5439_MONOMER or MetaCyc_GJMY_2531_MONOMER or MetaCyc_GJMY_5138_MONOMER

12. MNXR2010_i, EC 6.2.1.3
   diphosphate(3-) + AMP + oleoyl-CoA(4-) <-> CoA + ATP + oleate  (intracellular)
   Genes: MetaCyc_GJMY_3628_MONOMER or MetaCyc_GJMY_5139_MONOMER or MetaCyc_GJMY_5140_MONOMER or MetaCyc_GJMY_5439_MONOMER or MetaCyc_GJMY_2531_MONOMER or MetaCyc_GJMY_5138_MONOMER

13. MNXR58323_i, EC 1.14.19.-, 1.14.19.6
   2 H2O + linoleate + an oxidized electron acceptor <-> AH2 + oleate + dioxygen  (intracellular)
   Genes: MetaCyc_GJMY_3564_MONOMER or MetaCyc_GJMY_57_MONOMER or MetaCyc_GJMY_775_MONOMER or MetaCyc_GJMY_1365_MONOMER or MetaCyc_GJMY_2888_MONOMER

14. succinate:acceptor oxidoreductase, EC 1.3.99.1
   AH2 + fumarate(2-) <-> succinate(2-) + an oxidized electron acceptor  (intracellular)
   Genes: BTH_RS01870 or sdhC or sdhD or sdhA or BTH_RS03450 or MetaCyc_GJMY_4007_MONOMER

15. MNXR63425_i, EC 1.5.1.-
   4 H(+) + 2 4-hydroxy-1-pyrroline-2-carboxylate + AH2 <-> 2 cis-4-hydroxy-D-proline zwitterion + an oxidized electron acceptor  (intracellular)

16. MNXR57578_i, EC 4.1.99.19
   2 H(+) + 2-iminoacetate + 5'-deoxyadenosine + L-methionine zwitterion + 4-methylphenol + an oxidized electron acceptor <-> S-adenosyl-L-methionine + AH2 + L-tyrosine zwitterion  (intracellular)

17. MNXR62777_i, EC 1.3.99.-
   H(+) + AH2 + N-methylmyosmine <-> (S)-nicotine + an oxidized electron acceptor  (intracellular)

18. MNXR62780_i
   H2O + an oxidized electron acceptor + 4-oxo-4-(pyridin-3-yl)butanoate <-> AH2 + 4-(6-hydroxypyridin-3-yl)-4-oxobutanoate  (intracellular)

19. MNXR62680_i, EC 1.3.99.-
   AH2 + (2E)-3-[(3aS,4S,5R,7aS)-5-hydroxy-7a-methyl-1-oxo-octahydro-1H-inden-4-yl]prop-2-enoyl-CoA <-> 5-hydroxy-3-[(3aS,4S,5R,7aS)-7a-methyl-1,5-dioxo-octahydro-1H-inden-4-yl]propanoyl-CoA + an oxidized electron acceptor  (intracellular)

20. MNXR22342_i, EC 1.1.1.145
   H(+) + NADPH + 3-[(3aS,4S,7aS)-7a-methyl-1,5-dioxo-octahydro-1H-inden-4-yl]propanoyl-CoA <-> 5-hydroxy-3-[(3aS,4S,5R,7aS)-7a-methyl-1,5-dioxo-octahydro-1H-inden-4-yl]propanoyl-CoA + NADP(+)  (intracellular)

21. squalene synthase, EC 2.5.1.21
   H(+) + 2 Farnesyl diphosphate + NADPH <-> 2 diphosphate(3-) + squalene + NADP(+)  (intracellular)
   Genes: BTH_II2156 or MetaCyc_GJMY_5499_MONOMER

22. RXN-14023
   glycolaldehyde + H(+) + NADPH <-> ethylene glycol + NADP(+)  (intracellular)
   Genes: MetaCyc_GJMY_3382_MONOMER or MetaCyc_GJMY_3842_MONOMER or MetaCyc_GJMY_4836_MONOMER or MetaCyc_GJMY_4974_MONOMER or MetaCyc_GJMY_5285_MONOMER or MetaCyc_GJMY_5413_MONOMER or MetaCyc_GJMY_5505_MONOMER or MetaCyc_GJMY_186_MONOMER or MetaCyc_GJMY_706_MONOMER or MetaCyc_GJMY_877_MONOMER or MetaCyc_GJMY_2272_MONOMER or MetaCyc_GJMY_3247_MONOMER

23. MNXR62516_i, EC 1.2.1.-
   H(+) + H(+) + apo-4'-lycopenoate + NADPH <-> apo-4'-lycopenal + H2O + NADP(+)  (intracellular)
   Genes: MetaCyc_GJMY_3382_MONOMER or MetaCyc_GJMY_3842_MONOMER or MetaCyc_GJMY_4836_MONOMER or MetaCyc_GJMY_4974_MONOMER or MetaCyc_GJMY_5285_MONOMER or MetaCyc_GJMY_5413_MONOMER or MetaCyc_GJMY_5505_MONOMER or MetaCyc_GJMY_186_MONOMER or MetaCyc_GJMY_706_MONOMER or MetaCyc_GJMY_877_MONOMER or MetaCyc_GJMY_2272_MONOMER or MetaCyc_GJMY_3247_MONOMER

24. aldehyde:NADP+ oxidoreductase, EC 1.2.1.4, 1.2.1.5
   H2O + aldehyde + NADP(+) <-> 2 H(+) + NADPH + fatty acid anion  (intracellular)
   Genes: MetaCyc_GJMY_3382_MONOMER or MetaCyc_GJMY_3842_MONOMER or MetaCyc_GJMY_4836_MONOMER or MetaCyc_GJMY_4974_MONOMER or MetaCyc_GJMY_5285_MONOMER or MetaCyc_GJMY_5413_MONOMER or MetaCyc_GJMY_5505_MONOMER or MetaCyc_GJMY_186_MONOMER or MetaCyc_GJMY_706_MONOMER or MetaCyc_GJMY_877_MONOMER or MetaCyc_GJMY_2272_MONOMER or MetaCyc_GJMY_3247_MONOMER

25. Alkanal,reduced-FMN:oxygen oxidoreductase (1-hydroxylating, luminescing), EC 1.14.14.3
   2 H(+) + H2O + hnu + flavin mononucleotide + fatty acid anion <-> FMNH2 + aldehyde + dioxygen  (intracellular)
   Genes: MetaCyc_GJMY_4560_MONOMER

26. MNXR37387_i, EC 1.1.2.8
   a primary alcohol + 2 an oxidized cytochrome c550 <-> aldehyde + 2 a reduced cytochrome c550  (intracellular)
   Genes: MetaCyc_GJMY_5569_MONOMER

27. alcohol:azurin oxidoreductase, EC 1.1.9.1
   a primary alcohol + an oxidized azurin <-> aldehyde + a reduced azurin  (intracellular)
   Genes: MetaCyc_GJMY_5569_MONOMER

28. MNXR37386_i, EC 1.1.2.7
   2 an oxidized cytochrome cL + a primary alcohol <-> 2 a reduced cytochrome cL + aldehyde  (intracellular)
   Genes: MetaCyc_GJMY_5569_MONOMER

29. primary_alcohol:NADP+ oxidoreductase, EC 1.1.1.2, 1.1.1.71
   H(+) + aldehyde + NADPH <-> NADP(+) + a primary alcohol  (intracellular)
   Genes: MetaCyc_GJMY_3772_MONOMER or MetaCyc_GJMY_3803_MONOMER or MetaCyc_GJMY_4503_MONOMER or MetaCyc_GJMY_4908_MONOMER or MetaCyc_GJMY_5569_MONOMER or MetaCyc_GJMY_152_MONOMER or MetaCyc_GJMY_1436_MONOMER

30. phosphate-monoester phosphohydrolase, EC 3.1.3.1, 3.1.3.2
   a primary alcohol + phosphate <-> phosphate monoester (0) + H2O  (intracellular)
   Genes: MetaCyc_GJMY_332_MONOMER or MetaCyc_GJMY_333_MONOMER or MetaCyc_GJMY_2673_MONOMER or MetaCyc_GJMY_3202_MONOMER or MetaCyc_GJMY_2224_MONOMER

31. alkane,reduced-flavoprotein:oxygen oxidoreductase (RH-hydroxylating), EC 1.14.14.1
   H2O + an oxidized flavoprotein + a primary alcohol <-> a reduced flavoprotein + A + dioxygen  (intracellular)
   Genes: MetaCyc_GJMY_4068_MONOMER

32. MNXR61712_i, EC 3.2.1.52
   an N-acetyl-β-D-hexosaminide + H2O <-> an N-acetyl-β-D-hexosamine + A  (intracellular)
   Genes: MetaCyc_GJMY_451_MONOMER or MetaCyc_GJMY_2670_MONOMER or MetaCyc_GJMY_1735_MONOMER

33. MNXR26753_i, EC 1.10.3.9
   2 plastoquinol-9 + dioxygen <-> 2 plastoquinone-9 + 2 H2O + 4 hnu  (intracellular)

34. Plastoquinol:oxidized-plastocyanin oxidoreductase, EC 1.10.9.1, 1.10.99.1
   2 H(+) + plastoquinol-9 + 2 an oxidized plastocyanin <-> 4 H(+) + plastoquinone-9 + 2 a reduced plastocyanin  (intracellular)

35. MNXR22015_i, EC 1.3.5.5
   plastoquinol-9 + 9,9',15-tri-cis-zeta-carotene <-> plastoquinone-9 + 15,9'-di-cis-phytofluene  (intracellular)
   Genes: MetaCyc_GJMY_3171_MONOMER

36. MNXR22014_i, EC 1.3.5.5
   plastoquinol-9 + 15,9'-di-cis-phytofluene <-> plastoquinone-9 + 15-cis-phytoene  (intracellular)
   Genes: MetaCyc_GJMY_3171_MONOMER

37. MNXR21412_i, EC 1.3.5.5
   2 plastoquinol-9 + 9,9',15-tri-cis-zeta-carotene <-> 2 plastoquinone-9 + 15-cis-phytoene  (intracellular)
   Genes: MetaCyc_GJMY_3171_MONOMER

38. MNXR62927_i, EC 2.5.1.32
   2 trans,trans,cis-Geranylgeranyl diphosphate <-> 2 diphosphate(3-) + 15-cis-phytoene  (intracellular)
   Genes: MetaCyc_GJMY_5499_MONOMER or MetaCyc_GJMY_5701_MONOMER or MetaCyc_GJMY_2099_MONOMER

39. RXN66-483
   a 2-methyl branched 2,3,4-saturated fatty acid: + CoA + ATP <-> a 2-methyl branched 2,3,4-saturated fatty acyl-CoA: + diphosphate(3-) + AMP  (intracellular)
   Genes: MetaCyc_GJMY_3628_MONOMER or MetaCyc_GJMY_5139_MONOMER or MetaCyc_GJMY_5140_MONOMER or MetaCyc_GJMY_5439_MONOMER or MetaCyc_GJMY_2531_MONOMER or MetaCyc_GJMY_5138_MONOMER

40. MNXR2015_i, EC 6.2.1.3
   diphosphate(3-) + AMP + linoleoyl-CoA(4-) <-> CoA + linoleate + ATP  (intracellular)
   Genes: MetaCyc_GJMY_3628_MONOMER or MetaCyc_GJMY_5139_MONOMER or MetaCyc_GJMY_5140_MONOMER or MetaCyc_GJMY_5439_MONOMER or MetaCyc_GJMY_2531_MONOMER or MetaCyc_GJMY_5138_MONOMER

41. MNXR64141_i, EC 6.2.1.-
   diphosphate(3-) + AMP + a 3-methyl-branched 2,3,4-saturated fatty acyl-CoA <-> CoA + ATP + a 3-methyl-branched 2,3,4-saturated fatty acid  (intracellular)
   Genes: MetaCyc_GJMY_3628_MONOMER or MetaCyc_GJMY_5139_MONOMER or MetaCyc_GJMY_5140_MONOMER or MetaCyc_GJMY_5439_MONOMER or MetaCyc_GJMY_2531_MONOMER or MetaCyc_GJMY_5138_MONOMER

42. MNXR20224_i, EC 6.2.1.22
   acetate + ATP + a [citrate-lyase] (thiol form) <-> diphosphate(3-) + AMP + a [citrate-lyase] (acetyl form)  (intracellular)

43. MNXR19391_i, EC 2.3.1.49
   S-acetylphosphopantotheine(2-) + a [citrate-lyase] (thiol form) <-> D-pantetheine 4'-phosphate + a [citrate-lyase] (acetyl form)  (intracellular)

44. MNXR20227_i, EC 3.1.2.16
   6 H2O + a [citrate-lyase] (acetyl form) <-> 6 acetate + a [citrate-lyase] (thiol form)  (intracellular)

45. citrate oxaloacetate-lyase (forming acetate from the pro-S carboxymethyl group of citrate), EC 4.1.3.6
   citrate <-> acetate + oxaloacetate  (intracellular)
   Genes: BTH_RS03420 or BTH_RS11405 or BTH_RS11450 or BTH_RS16045 or gltA or MetaCyc_GJMY_5567_MONOMER or MetaCyc_GJMY_5576_MONOMER

46. O3-acetyl-L-serine:thiosulfate 2-amino-2-carboxyethyltransferase (reducing, L-cysteine-forming), EC 2.5.1.47, 2.5.1.49, 4.2.99.8
   H(+) + thioredoxin + trioxidosulfanidosulfate(1-) + O-acetyl-L-serine zwitterion <-> thioredoxin disulfide + acetate + L-cysteine zwitterion + HSO(3)(-)  (intracellular)
   Genes: cysM or BTH_RS22285 or BTH_RS11255

47. MNXR23977_i, EC 2.3.1.187
   malonate(2-) + a malonate decarboxylase (acetyl form) <-> acetate + a malonate decarboxylase (malonyl form)  (intracellular)

48. MNXR63809_i, EC 2.3.1.-
   holo-[acyl-carrier protein] + malonyl-CoA <-> CoA + a malonate decarboxylase (malonyl form)  (intracellular)

49. MNXR23978_i, EC 4.1.1.87
   H(+) + a malonate decarboxylase (malonyl form) <-> CO(2) + a malonate decarboxylase (acetyl form)  (intracellular)
   Genes: MetaCyc_GJMY_2801_MONOMER or MetaCyc_GJMY_2802_MONOMER or MetaCyc_GJMY_2803_MONOMER or MetaCyc_GJMY_2804_MONOMER

50. 3-methyl-2-oxobutanoate:[dihydrolipoyllysine-residue (2-methylpropanoyl)transferase] lipoyllysine 2-oxidoreductase (decarboxylating, acceptor-2-methylpropanoylating), EC 1.2.4.4
   H(+) + 3-methyl-2-oxobutanoate + Enzyme N6-(lipoyl)lysine <-> CO(2) + [Dihydrolipoyllysine-residue (2-methylpropanoyl)transferase] S-(2-methylpropanoyl)dihydrolipoyllysine  (intracellular)
   Genes: BTH_RS11810 or BTH_RS11815

51. (S)-3-Methyl-2-oxopentanoate:[dihydrolipoyllysine-residue (2-methylpropanoyl)transferase] lipoyllysine 2-oxidoreductase (decarboxylating, acceptor-2-methylpropanoylating), EC 1.2.4.4
   H(+) + (S)-3-methyl-2-oxovalerate + Enzyme N6-(lipoyl)lysine <-> CO(2) + [Dihydrolipoyllysine-residue (2-methylpropanoyl)transferase] S-(2-methylbutanoyl)dihydrolipoyllysine  (intracellular)
   Genes: BTH_RS11810 or BTH_RS11815

52. 4-methyl-2-oxopentanoate:[dihydrolipoyllysine-residue (2-methylpropanoyl)transferase] lipoyllysine 2-oxidoreductase (decarboxylating, acceptor-2-methylpropanoylating), EC 1.2.4.4
   H(+) + 4-methyl-2-oxopentanoate + Enzyme N6-(lipoyl)lysine <-> CO(2) + [Dihydrolipoyllysine-residue (2-methylpropanoyl)transferase] S-(3-methylbutanoyl)dihydrolipoyllysine  (intracellular)
   Genes: BTH_RS11810 or BTH_RS11815

53. 2-Oxoglutarate dehydrogenase complex, EC 1.2.1.52, 1.2.4.2, 1.8.1.4, 2.3.1.61
   CoA + 2-oxoglutarate + NAD(+) <-> NADH(2-) + CO(2) + succinyl-CoA(5-)  (intracellular)
   Genes: lpdA or lpdA or odhB or BTH_RS25235 or lpdA

54. 2-oxoglutarate:[dihydrolipoyllysine-residue succinyltransferase]-lipoyllysine 2-oxidoreductase (decarboxylating, acceptor-succinylating), EC 1.2.4.2
   2 H(+) + 2-oxoglutarate + Enzyme N6-(lipoyl)lysine <-> CO(2) + [Dihydrolipoyllysine-residue succinyltransferase] S-succinyldihydrolipoyllysine  (intracellular)
   Genes: lpdA or lpdA or odhB or BTH_RS25235 or lpdA

55. R09094
   H(+) + formate <-> CO(2) + H2  (intracellular)
   Genes: BTH_RS20475 or fdhF or BTH_RS20485 or BTH_RS20490 or fdnG or fdxH or BTH_RS03700 or MetaCyc_GJMY_4605_MONOMER or MetaCyc_GJMY_4609_MONOMER

56. RXN-13158.c, EC 1.1.1.85
   NAD(+) + (2R,3S)-3-isopropylmalate(2-) <-> NADH(2-) + CO(2) + 4-methyl-2-oxopentanoate  (intracellular)
   Genes: leuB or MetaCyc_GJMY_4018_MONOMER

57. MNXR61625_i
   CoA + 2-oxoglutarate + NAD(+) <-> NADH(2-) + CO(2) + succinyl-CoA  (intracellular)
   Genes: MetaCyc_GJMY_2558_MONOMER

58. MNXR64196_i, EC 2.3.1.117
   H2O + (S)-2,3,4,5-tetrahydrodipicolinate(2-) + succinyl-CoA <-> CoA + L-2-succinylamino-6-oxoheptanedioate(3-)  (intracellular)
   Genes: MetaCyc_GJMY_2017_MONOMER

59. MNXR63213_i, EC 2.3.1.174
   CoA + 3-oxoadipyl-CoA(5-) <-> acetyl-CoA(4-) + succinyl-CoA  (intracellular)
   Genes: MetaCyc_GJMY_5469_MONOMER or MetaCyc_GJMY_2902_MONOMER

60. MNXR61879_i, EC 2.3.1.109
   H(+) + CoA + N(2)-(3-carboxylatopropionyl)-L-arginine(1-) <-> L-argininium(1+) + succinyl-CoA  (intracellular)
   Genes: MetaCyc_GJMY_1776_MONOMER or MetaCyc_GJMY_1777_MONOMER

61. MNXR63343_i, EC 2.3.1.109
   H(+) + N(2)-succinyl-L-ornithinate(1-) + CoA <-> L-ornithinium(1+) + succinyl-CoA  (intracellular)
   Genes: MetaCyc_GJMY_1776_MONOMER or MetaCyc_GJMY_1777_MONOMER

62. MNXR21245_i
   H2O + N5-hydroxy-L-ornithine <-> H(+) + L-ornithinium(1+) + dioxygen  (intracellular)
   Genes: MetaCyc_GJMY_2417_MONOMER

63. pesudooxynicotine oxidase, EC 1.4.3.24
   H2O + dioxygen + pseudooxynicotine <-> 4-oxo-4-(pyridin-3-yl)butanal + hydrogen peroxide + methylammonium  (intracellular)

64. 3-succinoylsemialdehyde-pyridine dehydrogenase, EC 1.2.1.83
   2 H(+) + NADPH + 4-oxo-4-(pyridin-3-yl)butanoate <-> 4-oxo-4-(pyridin-3-yl)butanal + H2O + NADP(+)  (intracellular)

65. reduced-riboflavin:NADP+ oxidoreductase, EC 1.5.1.30, 1.5.1.41
   2 H(+) + riboflavin + NADPH <-> H(+) + reduced riboflavin + NADP(+)  (intracellular)
   Genes: MetaCyc_GJMY_4308_MONOMER

66. RXN3O-5293
   a stearoyl-[acp] + NADP(+) <-> a trans-octadec-2-enoyl-[acp] + NADPH + H(+)  (intracellular)
   Genes: MetaCyc_GJMY_1106_MONOMER or MetaCyc_GJMY_1978_MONOMER or MetaCyc_GJMY_2142_MONOMER or MetaCyc_GJMY_2377_MONOMER or MetaCyc_GJMY_3306_MONOMER or MetaCyc_GJMY_5029_MONOMER or MetaCyc_GJMY_5041_MONOMER

67. MNXR23933_i, EC 4.2.1.59
   a trans-octadec-2-enoyl-[acp] + H2O <-> a (R)-3-hydroxystearoyl-[acp]  (intracellular)

68. MNXR23932_i, EC 1.1.1.100
   H(+) + a 3-oxo-stearoyl-[acp] + NADPH <-> a (R)-3-hydroxystearoyl-[acp] + NADP(+)  (intracellular)
   Genes: MetaCyc_GJMY_876_MONOMER or MetaCyc_GJMY_1106_MONOMER or MetaCyc_GJMY_1719_MONOMER or MetaCyc_GJMY_2142_MONOMER or MetaCyc_GJMY_2377_MONOMER or MetaCyc_GJMY_3306_MONOMER or MetaCyc_GJMY_5029_MONOMER

69. MNXR24132_i, EC 1.3.1.10
   H(+) + a trans-Δ3-cis-Δ5-dodecenoyl-[acp] + NADPH <-> a cis-Δ5-dodecenoyl-[acp] + NADP(+)  (intracellular)
   Genes: MetaCyc_GJMY_1978_MONOMER or MetaCyc_GJMY_5041_MONOMER

70. MNXR37315_i, EC 2.3.1.41
   a 3-oxo-cis-Δ7-tetradecenoyl-[acp] + CO(2) + holo-[acyl-carrier protein] <-> a cis-Δ5-dodecenoyl-[acp] + a malonyl-[acp]  (intracellular)
   Genes: MetaCyc_GJMY_1717_MONOMER or MetaCyc_GJMY_1721_MONOMER or MetaCyc_GJMY_5275_MONOMER

71. MNXR37931_i
   a cis-Δ3-decenoyl-[acp] + a malonyl-[acp] <-> a 3-oxo-cis-Δ5-dodecenoyl-[acp] + CO(2) + holo-[acyl-carrier protein]  (intracellular)

72. MNXR24130_i, EC 1.1.1.100
   H(+) + a 3-oxo-cis-Δ5-dodecenoyl-[acp] + NADPH <-> a 3R-hydroxy cis Δ5-dodecenoyl-[acp] + NADP(+)  (intracellular)
   Genes: MetaCyc_GJMY_3663_MONOMER or MetaCyc_GJMY_876_MONOMER or MetaCyc_GJMY_1719_MONOMER

73. MNXR24131_i, EC 4.2.1.59
   a trans-Δ3-cis-Δ5-dodecenoyl-[acp] + H2O <-> a 3R-hydroxy cis Δ5-dodecenoyl-[acp]  (intracellular)

74. MNXR20331_i, EC 1.3.1.10
   H(+) + a trans-2-enoyl-[acyl-carrier protein] + NADPH <-> NADP(+) + a 2,3,4-saturated fatty acyl-[acp]  (intracellular)
   Genes: MetaCyc_GJMY_1106_MONOMER or MetaCyc_GJMY_1978_MONOMER or MetaCyc_GJMY_2142_MONOMER or MetaCyc_GJMY_2377_MONOMER or MetaCyc_GJMY_3306_MONOMER or MetaCyc_GJMY_5029_MONOMER or MetaCyc_GJMY_5041_MONOMER

75. MNXR20330_i, EC 1.3.1.9
   H(+) + NADH(2-) + a trans-2-enoyl-[acyl-carrier protein] <-> a 2,3,4-saturated fatty acyl-[acp] + NAD(+)  (intracellular)

76. MNXR36837_i, EC 2.3.1.41
   CO(2) + a 3-oxoacyl-[acp] + holo-[acyl-carrier protein] <-> a 2,3,4-saturated fatty acyl-[acp] + a malonyl-[acp]  (intracellular)
   Genes: MetaCyc_GJMY_1106_MONOMER or MetaCyc_GJMY_1717_MONOMER or MetaCyc_GJMY_1721_MONOMER or MetaCyc_GJMY_2142_MONOMER or MetaCyc_GJMY_2377_MONOMER or MetaCyc_GJMY_3306_MONOMER or MetaCyc_GJMY_5029_MONOMER or MetaCyc_GJMY_5275_MONOMER

77. MNXR63931_i, EC 2.3.1.51
   a 1,2-diacylglycerol-3-phosphate + holo-[acyl-carrier protein] <-> 1-acyl-sn-glycerol 3-phosphate + a 2,3,4-saturated fatty acyl-[acp]  (intracellular)

78. acyl-ACP:sn-glycerol-3-phosphate 1-O-acyltransferase, EC 2.3.1.15
   sn-glycerol 3-phosphate(2-) + acyl-[acyl-carrier protein] <-> 1-acyl-sn-glycerol 3-phosphate + holo-[acyl-carrier protein]  (intracellular)
   Genes: MetaCyc_GJMY_729_MONOMER or MetaCyc_GJMY_1716_MONOMER

79. acyl-ACP:1-acyl-sn-glycerol-3-phosphate 2-O-acyltransferase, EC 2.3.1.51
   a 1,2-diacylglycerol-3-phosphate + holo-[acyl-carrier protein] <-> 1-acyl-sn-glycerol 3-phosphate + acyl-[acyl-carrier protein]  (intracellular)
   Genes: MetaCyc_GJMY_582_MONOMER

80. Acyl-[acyl-carrier protein]:NADP+ oxidoreductase, EC 1.3.1.10, 1.3.1.39
   H(+) + a trans-2-enoyl-[acyl-carrier protein] + NADPH <-> NADP(+) + acyl-[acyl-carrier protein]  (intracellular)
   Genes: MetaCyc_GJMY_1978_MONOMER or MetaCyc_GJMY_5041_MONOMER

81. RXN-13835
   acyl-[acyl-carrier protein] + a reduced flavodoxin + dioxygen <-> a 7-hydroxy-long-chain acyl-[acp]: + an oxidized flavodoxin + H2O  (intracellular)

82. MNXR24365_i
   H2O + dATP + an oxidized flavodoxin <-> ATP + a reduced flavodoxin  (intracellular)

83. MNXR24363_i
   H2O + dCTP(3-) + an oxidized flavodoxin <-> a reduced flavodoxin + CTP(3-)  (intracellular)

84. MNXR24364_i
   H2O + an oxidized flavodoxin + dUTP(3-) <-> UTP (3-) + a reduced flavodoxin  (intracellular)

85. RXN-13837
   7-oxoheptanoyl-[acyl-carrier-protein]: + an oxidized flavodoxin + H2O <-> a pimelyl-[acp] + a reduced flavodoxin + H(+)  (intracellular)

86. MNXR37414_i, EC 2.3.1.47
   H(+) + a pimelyl-[acp] + L-alanine zwitterion <-> 8-amino-7-oxononanoic acid zwitterion + CO(2) + holo-[acyl-carrier protein]  (intracellular)
   Genes: MetaCyc_GJMY_1343_MONOMER or MetaCyc_GJMY_339_MONOMER

87. MNXR37201_i, EC 2.3.1.-
   holo-[acyl-carrier protein] + Kdo2-lipid A(6-) <-> (KDO)2-(lauroyl)-lipid IVA + a myristoyl-[acp]  (intracellular)

88. MNXR23880_i, EC 1.3.1.39
   H(+) + NADPH + a trans tetradec-2-enoyl-[acp] <-> NADP(+) + a myristoyl-[acp]  (intracellular)
   Genes: MetaCyc_GJMY_1106_MONOMER or MetaCyc_GJMY_2142_MONOMER or MetaCyc_GJMY_2377_MONOMER or MetaCyc_GJMY_3306_MONOMER or MetaCyc_GJMY_5029_MONOMER

89. MNXR23953_i, EC 1.3.1.9
   H(+) + NADH(2-) + a trans tetradec-2-enoyl-[acp] <-> a myristoyl-[acp] + NAD(+)  (intracellular)

90. MNXR63797_i, EC 2.3.1.41
   H(+) + a myristoyl-[acp] + malonyl-CoA <-> CoA + CO(2) + a 3-oxo-palmitoyl-[acp]  (intracellular)
   Genes: MetaCyc_GJMY_1106_MONOMER or MetaCyc_GJMY_1717_MONOMER or MetaCyc_GJMY_1721_MONOMER or MetaCyc_GJMY_2142_MONOMER or MetaCyc_GJMY_2377_MONOMER or MetaCyc_GJMY_3306_MONOMER or MetaCyc_GJMY_5029_MONOMER or MetaCyc_GJMY_5275_MONOMER

91. MNXR23882_i, EC 1.1.1.100
   H(+) + NADPH + a 3-oxo-palmitoyl-[acp] <-> an (R)-3-hydroxypalmitoyl-[acp] + NADP(+)  (intracellular)
   Genes: MetaCyc_GJMY_3663_MONOMER

92. MNXR20008_i, EC 4.2.1.59
   H2O + a trans hexadecenoyl-[acp] <-> an (R)-3-hydroxypalmitoyl-[acp]  (intracellular)

93. MNXR20971_i, EC 1.3.1.10
   H(+) + a trans-Δ3-cis-Δ9-hexadecenoyl-[acp] + NADPH <-> NADP(+) + a palmitoleoyl-[acp]  (intracellular)
   Genes: MetaCyc_GJMY_1978_MONOMER or MetaCyc_GJMY_5041_MONOMER

94. MNXR36778_i, EC 2.3.1.179
   a 3-oxo-cis-vaccenoyl-[acp] + CO(2) + holo-[acyl-carrier protein] <-> a palmitoleoyl-[acp] + a malonyl-[acp]  (intracellular)

95. MNXR37888_i, EC 3.1.2.14
   H2O + a palmitoleoyl-[acp] <-> H(+) + holo-[acyl-carrier protein] + palmitoleate  (intracellular)

96. MNXR63989_i, EC 2.3.1.181
   an octanoyl-[acp] + lipoylprotein <-> a [lipoyl-carrier protein] N6-octanoyl-L-lysine + holo-[acyl-carrier protein]  (intracellular)
   Genes: MetaCyc_GJMY_385_MONOMER

97. MNXR63877_i
   ATP + octanoate + lipoylprotein <-> diphosphate(3-) + AMP + a [lipoyl-carrier protein] N6-octanoyl-L-lysine  (intracellular)

98. MNXR63990_i, EC 2.8.1.8
   2 5'-deoxyadenosine + 2 L-methionine zwitterion + a [lipoyl-carrier protein] N6-lipoyl-L-lysine <-> 2 S-adenosyl-L-methionine + a [lipoyl-carrier protein] N6-octanoyl-L-lysine + 2 hydrogen sulfide  (intracellular)
   Genes: MetaCyc_GJMY_386_MONOMER or MetaCyc_GJMY_2211_MONOMER

99. MNXR32316_i, EC 2.1.1.152
   H(+) + S-adenosyl-L-homocysteine + acetate + precorrin-6A <-> precorrin-5(8-) + S-adenosyl-L-methionine + H2O  (intracellular)

100. MNXR57577_i, EC 4.1.99.17
   3 H(+) + 5'-deoxyadenosine + formate + L-methionine zwitterion + 4-amino-2-methyl-5-phosphonatomethylpyrimidine(2-) + carbon monoxide <-> S-adenosyl-L-methionine + 5-amino-1-(5-phosphonato-D-ribosyl)imidazol-3-ium  (intracellular)
   Genes: MetaCyc_GJMY_2845_MONOMER

101. MNXR23773_i, EC 2.1.1.163
   H(+) + menaquinol-10 + S-adenosyl-L-homocysteine <-> S-adenosyl-L-methionine + demethylmenaquinol-10  (intracellular)
   Genes: MetaCyc_GJMY_3910_MONOMER

102. MNXR23702_i, EC 2.1.1.163
   H(+) + menaquinol-9 + S-adenosyl-L-homocysteine <-> S-adenosyl-L-methionine + demethylmenaquinol-9  (intracellular)
   Genes: MetaCyc_GJMY_3910_MONOMER

103. MNXR23774_i, EC 2.1.1.163
   H(+) + menaquinol-11 + S-adenosyl-L-homocysteine <-> S-adenosyl-L-methionine + demethylmenaquinol-11  (intracellular)
   Genes: MetaCyc_GJMY_3910_MONOMER

104. MNXR52141_i, EC 2.1.1.-, 2.1.1.163
   S-adenosyl-L-homocysteine + a menaquinone <-> a demethylmenaquinone + S-adenosyl-L-methionine  (intracellular)
   Genes: MetaCyc_GJMY_3910_MONOMER

105. MNXR57541_i, EC 2.1.1.221
   H(+) + S-adenosyl-L-homocysteine + N1-methylguanine9 in tRNA <-> guanine9 in tRNA + S-adenosyl-L-methionine  (intracellular)
   Genes: MetaCyc_GJMY_1663_MONOMER

106. MNXR62488_i, EC 2.1.1.163
   H(+) + menaquinol-7 + S-adenosyl-L-homocysteine <-> S-adenosyl-L-methionine + demethylmenaquinol-7  (intracellular)
   Genes: MetaCyc_GJMY_3910_MONOMER

107. MNXR63708_i, EC 2.5.1.74
   H(+) + all-trans-Heptaprenyl diphosphate + 1,4-dihydroxy-2-naphthoate <-> diphosphate(3-) + CO(2) + demethylmenaquinol-7  (intracellular)

108. MNXR61479_i, EC 1.2.7.2
   CO(2) + reduced ferredoxin + propanoyl-CoA <-> CoA + 2-oxobutanoate + oxidized ferredoxin  (intracellular)
   Genes: MetaCyc_GJMY_5006_MONOMER or MetaCyc_GJMY_328_MONOMER

109. RXN-14033
   alpha-aminobutyric acid + H2O <-> 2-oxobutanoate + NH4(+) + 2 H(+)  (intracellular)
   Genes: MetaCyc_GJMY_4827_MONOMER

110. MNXR24226_i
   H(+) + NH4(+) <-> NH4(+)  (intracellular)

111. MNXR61902_i, EC 3.5.1.44
   H2O + a [protein]-L-glutamine <-> NH4(+) + peptidyl-glutamate  (intracellular)
   Genes: MetaCyc_GJMY_3178_MONOMER

112. MNXR62022_i, EC 3.1.1.61
   methanol + peptidyl-glutamate <-> a protein-L-glutamate--O5-methyl-ester + H2O  (intracellular)
   Genes: MetaCyc_GJMY_3505_MONOMER or MetaCyc_GJMY_3177_MONOMER or MetaCyc_GJMY_3506_MONOMER or MetaCyc_GJMY_3850_MONOMER

113. MNXR61903_i, EC 2.1.1.80
   S-adenosyl-L-methionine + peptidyl-glutamate <-> a protein-L-glutamate--O5-methyl-ester + S-adenosyl-L-homocysteine  (intracellular)
   Genes: MetaCyc_GJMY_3179_MONOMER or MetaCyc_GJMY_3503_MONOMER

114. MNXR57540_i, EC 2.1.1.228
   H(+) + S-adenosyl-L-homocysteine + N1-methylguanine37 in tRNA <-> guanine37 in tRNA + S-adenosyl-L-methionine  (intracellular)
   Genes: MetaCyc_GJMY_1663_MONOMER

115. MNXR23778_i, EC 2.1.1.163
   H(+) + menaquinol-13 + S-adenosyl-L-homocysteine <-> S-adenosyl-L-methionine + demethylmenaquinol-13  (intracellular)
   Genes: MetaCyc_GJMY_3910_MONOMER

116. MNXR23775_i, EC 2.1.1.163
   H(+) + menaquinol-12 + S-adenosyl-L-homocysteine <-> S-adenosyl-L-methionine + demethylmenaquinol-12  (intracellular)
   Genes: MetaCyc_GJMY_3910_MONOMER

117. MNXR23690_i, EC 2.1.1.163
   H(+) + menaquinone-7 + S-adenosyl-L-homocysteine <-> demethylmenaquinone-7 + S-adenosyl-L-methionine  (intracellular)

118. MNXR23710_i, EC 2.1.1.163
   H(+) + S-adenosyl-L-homocysteine + menaquinol-6 <-> S-adenosyl-L-methionine + demethylmenaquinol-6  (intracellular)
   Genes: MetaCyc_GJMY_3910_MONOMER

119. MNXR49040_i, EC 2.8.1.6
   H(+) + biotin + 2 5'-deoxyadenosine + 2 L-methionine zwitterion + an unsulfurated sulfur acceptor <-> dethiobiotin(1-) + 2 S-adenosyl-L-methionine + S-sulfanyl-[acceptor]  (intracellular)
   Genes: MetaCyc_GJMY_337_MONOMER

120. MNXR49618_i
   an L-cysteine desulfurase + S-sulfanyl-[acceptor] <-> an [L-cysteine desulfurase]-S-sulfanyl-L-cysteine + a sulfur acceptor  (intracellular)
   Genes: MetaCyc_GJMY_1875_MONOMER

121. MNXR22265_i
   AMP + an L-cysteine desulfurase + a thiocarboxy-adenylated-[ThiS-Protein] <-> an [L-cysteine desulfurase]-S-sulfanyl-L-cysteine + a carboxy-adenylated-[ThiS sulfur-carrier protein]  (intracellular)

122. MNXR24160_i, EC 2.8.1.7
   L-cysteine zwitterion + an L-cysteine desulfurase <-> L-alanine zwitterion + an [L-cysteine desulfurase]-S-sulfanyl-L-cysteine  (intracellular)
   Genes: MetaCyc_GJMY_1794_MONOMER or MetaCyc_GJMY_1875_MONOMER

123. MNXR49832_i, EC 2.8.1.7
   L-cysteine zwitterion + a [ThiI sulfur-carrier protein]-L-cysteine <-> a [ThiI sulfur-carrier protein]-S-sulfanylcysteine + L-alanine zwitterion  (intracellular)
   Genes: MetaCyc_GJMY_1875_MONOMER

124. MNXR24016_i
   a ThiI sulfur-carrier protein + AMP + a thiocarboxy-adenylated-[ThiS-Protein] <-> a [ThiI sulfur-carrier protein]-S-sulfanylcysteine + a carboxy-adenylated-[ThiS sulfur-carrier protein]  (intracellular)

125. MNXR24017_i, EC 2.7.7.73
   diphosphate(3-) + a carboxy-adenylated-[ThiS sulfur-carrier protein] <-> a ThiS sulfur-carrier protein + ATP  (intracellular)

126. MNXR24802_i, EC 2.8.1.10
   2-iminoacetate + 1-deoxy-D-xylulose 5-phosphate(2-) + a thiocarboxy-adenylated-[ThiS-Protein] <-> a ThiS sulfur-carrier protein + 2 H2O + (R,Z)- 2-(2-carboxy-4-methylthiazol-5(2H)-ylidene)ethyl phosphate  (intracellular)
   Genes: MetaCyc_GJMY_3006_MONOMER

127. MNXR62641_i, EC 2.5.1.3
   2 H(+) + 2-Methyl-4-amino-5-hydroxymethylpyrimidine diphosphate + (R,Z)- 2-(2-carboxy-4-methylthiazol-5(2H)-ylidene)ethyl phosphate <-> diphosphate(3-) + CO(2) + thiamine(1+) monophosphate(2-)  (intracellular)
   Genes: MetaCyc_GJMY_3927_MONOMER